transport > misc;transport > metabolite transporters at the mitochondrial membrane;transport > metabolite transporters at the envelope membrane
Chlamydomonas reinhardtii, MapMan bin assignment (MapMan 3, JGI v5.5)

Parent bin: transport > misc;transport > metabolite transporters at the mitochondrial membrane;transport

Genes assigned to this bin (3):
- CHLRE_08g358526v5 (uncharacterized protein)
- CHLRE_13g581400v5 (uncharacterized protein)
- CHLRE_17g697950v5 (uncharacterized protein)
